# Pag.A16G000056.3.v3.1
Organism: Populus alba x Populus glandulosa

Ligands in cell-cell communication lists:
- Pag.B12G001249.1.v3.1: listed by PlantPhoneDB; from orthologs